Organism: Terriglobus saanensis SP1PR4. Proteins placed by automatic annotation (unreviewed entries).

Sub-pathway: D-ribose 5-phosphate from beta-D-ribopyranose
Step 2 of 2: ribokinase (EC 2.7.1.15). Genes: rbsK (AciPR4_2255, E8UX94)
  D-ribose + ATP = D-ribose 5-phosphate + ADP + H(+) [RHEA:13697]

Pathway: D-ribose degradation (carbohydrate metabolism) in Terriglobus saanensis SP1PR4.
